Target: Ntaq1
Organism: Mus musculus (translated from human by orthology)
Identifier: Q80WB5
Protein name: Protein N-terminal glutamine amidohydrolase

Regulation collected from pathway and interaction resources:
Binding partners, no direction known: Actb [InnateDB, IntAct; PMID 25416956, 29892012, 31515488]; Actg1 [HuRI, InnateDB, IntAct; PMID 25416956, 31515488, 32296183]; Asl [HuRI, InnateDB, IntAct; PMID 25416956, 31515488, 32296183]; Birc2 [HINT, InnateDB, IntAct; PMID 33961781, 25416956, 31515488]; Blmh [InnateDB, IntAct; PMID 25416956, 31515488]; Bloc1s6 [HPRD, SPIKE; PMID 16189514]; Btbd1 [HINT, HuRI, IntAct; PMID 33961781, 32296183]; Cbfa2t2 [HPRD, SPIKE; PMID 16189514, 17145710]; Cby2 [HuRI, IntAct; PMID 27107012, 32296183]; Cda [HuRI, IntAct; PMID 25416956, 31515488, 32296183]; Cep55 [HuRI, IntAct; PMID 27107012, 32296183]; Cog6 [HuRI, IntAct; PMID 27107012, 32296183]; Coil [HPRD, IntAct, Lit-BM-17, SPIKE; PMID 16713569, 27107012]; Cryaa [HuRI, IntAct; PMID 25416956, 31515488, 32296183]; Dctpp1 [HPRD, HuRI, IntAct, SPIKE; PMID 16189514, 31515488, 32296183]; Eif2b1 [HuRI, IntAct; PMID 25416956, 31515488, 32296183]; Gas7 [HuRI, IntAct; PMID 25416956, 27107012, 31515488, 32296183]; Gmds [HuRI, IntAct; PMID 25416956, 32296183]; Gnmt [HuRI, IntAct; PMID 31515488, 32296183]; Hprt1 [HPRD, HuRI, IntAct, SPIKE; PMID 16189514, 19060904, 25416956, 31515488, 32296183, 17145710]; Hsd17b14 [HPRD, HuRI, IntAct, SPIKE; PMID 16189514, 19060904, 25416956, 27107012, 31515488, 32296183, 17145710]; Jup [HPRD, IntAct, SPIKE; PMID 16189514, 19060904, 17145710]; Klhl12 [HuRI, IntAct; PMID 25416956, 27107012, 32296183]; Krtap5-20 [HuRI, IntAct; PMID 25416956, 32296183]; Krtap5-21 [HuRI, IntAct; PMID 25416956, 32296183]; Krtap5-24 [HuRI, IntAct; PMID 25416956, 32296183]; Krtap5-25 [HuRI, IntAct; PMID 25416956, 32296183]; Krtap5-4 [HuRI, IntAct; PMID 25416956, 32296183]; Krtap5-5 [HuRI, IntAct; PMID 25416956, 32296183]; Krtap9-1 [HuRI, IntAct; PMID 25416956, 32296183]
Binding partners, no direction known: Krtap9-20 [HuRI, IntAct; PMID 25416956, 32296183]; Krtap9-21 [HuRI, IntAct; PMID 25416956, 32296183]; Krtap9-22 [HuRI, IntAct; PMID 25416956, 32296183]; Mdfi [HPRD, SPIKE; PMID 16189514, 17145710]; Mtus2 [HuRI, IntAct; PMID 27107012, 32296183]; Nagk [HuRI, IntAct; PMID 27107012, 32296183]; Necab2 [HPRD, HuRI, IntAct, SPIKE; PMID 16189514, 25416956, 27107012, 32296183]; Nme1 [HPRD, HuRI, IntAct, SPIKE; PMID 16189514, 19060904, 31515488, 32296183, 17145710]; Nt5c1a [HuRI, IntAct; PMID 25416956, 31515488, 32296183]; Pcbd1 [HPRD, HuRI, IntAct, SPIKE; PMID 16189514, 32296183, 17145710]; Pla2g10 [HINT, HuRI, IntAct; PMID 33961781, 32296183]; Pnma5 [HuRI, IntAct; PMID 25416956, 31515488, 32296183]; Ppcdc [HuRI, IntAct; PMID 25416956, 32296183]; Psme3 [HuRI, IntAct; PMID 27107012, 32296183]; Rabac1 [HPRD, HuRI, IntAct, SPIKE; PMID 16189514, 19060904, 25416956, 32296183, 17145710]; Rad54l [HINT, IntAct; PMID 33961781, 25416956]; Rbbp8 [HPRD, SPIKE; PMID 16189514, 17145710]; Rpia [HPRD, HuRI, IntAct, SPIKE; PMID 16189514, 25416956, 31515488, 32296183, 17145710]; Sfn [HPRD, HuRI, IntAct, SPIKE; PMID 16189514, 32296183, 17145710]; Smn1 [HPRD, SPIKE; PMID 16189514, 17145710]; Tcl1a [HuRI, IntAct; PMID 27107012, 32296183]; Thap1 [HuRI, IntAct; PMID 21516116, 25416956, 31515488, 32296183]; Tle5 [HuRI, IntAct; PMID 27107012, 32296183]; Trim27 [HuRI, IntAct; PMID 25416956, 32296183]; Trim54 [HuRI, IntAct; PMID 25416956, 32296183]; Trip13 [HPRD, IntAct, SPIKE; PMID 16189514, 19060904]; Tsc22d1 [HuRI, IntAct; PMID 25416956, 31515488]; Vcp [HuRI, IntAct; PMID 25416956, 32296183]; Xiap [HPRD, IntAct, SPIKE; PMID 16189514, 27107012, 31515488, 17145710]